Organism: Amphibacillus xylanus NBRC 15112, genome GCF_000307165.1 (Bacilli); 1 of 6 orthologous groups of one pathway present.

- SuhB, Archaeal fructose-1,6-bisphosphatase (COG0483; EC 3.1.3.11): AXY_RS08235 (WP_015010343.1, 267 aa)
  beta-D-fructose 1,6-bisphosphate + H2O = beta-D-fructose 6-phosphate + phosphate
Not found in this genome: PpsA (COG0574), PckA (COG1866), PckG (COG1274), Fbp (COG0158), FbpC (COG3855)

Pathway or system: Gluconeogenesis.
